L-valine biosynthesis in Flagellimonas nanhaiensis

Class: Amino-acid biosynthesis. Proteins placed by automatic annotation (unreviewed entries).

Sub-pathway: L-valine from pyruvate
Step 1 of 4: acetolactate synthase (EC 2.2.1.6). Genes: ilvB (DX873_04490, A0A371JUD9), ilvN (DX873_04495, A0A371JUE7)
  2 pyruvate + H(+) = (2S)-2-acetolactate + CO2 [RHEA:25249]
Step 2 of 4: ketol-acid reductoisomerase (NADP(+)) (EC 1.1.1.86); ketol-acid reductoisomerase [NAD(P)(+)] (EC 1.1.1.383). Genes: ilvC (DX873_04500, A0A371JUH0)
  (2R)-2,3-dihydroxy-3-methylbutanoate + NADP(+) = (2S)-2-acetolactate + NADPH + H(+) [RHEA:22068]
  (2R,3R)-2,3-dihydroxy-3-methylpentanoate + NADP(+) = (S)-2-ethyl-2-hydroxy-3-oxobutanoate + NADPH + H(+) [RHEA:13493]
Step 3 of 4: dihydroxy-acid dehydratase (EC 4.2.1.9). Genes: ilvD (DX873_04485, A0A371JUC6)
  (2R,3R)-2,3-dihydroxy-3-methylpentanoate = (S)-3-methyl-2-oxopentanoate + H2O [RHEA:27694]
  (2R)-2,3-dihydroxy-3-methylbutanoate = 3-methyl-2-oxobutanoate + H2O [RHEA:24809]
Step 4 of 4: branched-chain-amino-acid transaminase (EC 2.6.1.42). Genes: DX873_01720 (A0A371JW02)
  L-valine + 2-oxoglutarate = 3-methyl-2-oxobutanoate + L-glutamate [RHEA:24813]
  L-leucine + 2-oxoglutarate = 4-methyl-2-oxopentanoate + L-glutamate [RHEA:18321]
  L-isoleucine + 2-oxoglutarate = (S)-3-methyl-2-oxopentanoate + L-glutamate [RHEA:24801]
